Oxidative phosphorylation in Stylophora pistillata

Class: Energy metabolism. Proteins placed by automatic annotation (unreviewed entries).

Member: cytochrome-c oxidase (EC 7.1.1.9). Genes: B0F0J2, COX1 (B5L5M5), cox1 (H8WFD8), COI (A0A0G3I1D0)
  4 Fe(II)-[cytochrome c] + O2 + 8 H(+)(in) = 4 Fe(III)-[cytochrome c] + 2 H2O + 4 H(+)(out) [RHEA:11436]
Other members. Genes: COX5A (AWC38_SpisGene12797, A0A2B4RZU5)
